Clusters of the STRING functional association network
Organism: [Clostridium] scindens ATCC 35704

Uncharacterized: EDS06454.1, EDS06455.1, EDS06456.1, EDS06457.1, EDS06458.1
Mixed, incl. Armadillo-type fold: EDS06459.1, EDS06460.1, EDS06461.1, EDS06462.1, EDS06463.1
Mostly uncharacterized, incl. Biological process involved in interspecies interaction between organisms, and Siphovirus Gp37-like protein: EDS08223.1, EDS08224.1, EDS08225.1, EDS08226.1, EDS08227.1, EDS08228.1, EDS08230.1, EDS08231.1, EDS08232.1, EDS08233.1, EDS08235.1, EDS08236.1, EDS08237.1, EDS08239.1, EDS08240.1, EDS08241.1, EDS08242.1, EDS08243.1, EDS08244.1, EDS08245.1, EDS08246.1, EDS08247.1, EDS08248.1, EDS08249.1, EDS08250.1, EDS08251.1, EDS08252.1, EDS08253.1, EDS08254.1, EDS08255.1, EDS08256.1, EDS08257.1, EDS08258.1, EDS08259.1, EDS08261.1, EDS08262.1, EDS08263.1, dcm
Mostly uncharacterized, incl. DNA-methyltransferase activity, and Toxin activity: EDS08236.1, EDS08237.1, EDS08239.1, EDS08240.1, EDS08241.1, EDS08242.1, EDS08243.1, EDS08244.1, EDS08245.1, EDS08246.1, EDS08247.1, EDS08248.1, EDS08249.1, EDS08250.1, EDS08251.1, EDS08252.1, EDS08253.1, EDS08254.1, EDS08255.1, EDS08256.1, EDS08257.1, EDS08258.1, EDS08259.1, EDS08261.1, EDS08262.1, EDS08263.1, dcm
Mostly uncharacterized, incl. DNA methylation on adenine, and Phosphatase activity: EDS08248.1, EDS08249.1, EDS08250.1, EDS08251.1, EDS08252.1, EDS08253.1, EDS08254.1, EDS08255.1, EDS08256.1, EDS08257.1, EDS08258.1, EDS08259.1
Mostly uncharacterized, incl. DNA methylation on adenine: EDS08253.1, EDS08254.1, EDS08255.1, EDS08256.1, EDS08257.1, EDS08258.1
Mostly uncharacterized, incl. Toxin activity, and VRR-NUC domain: EDS08236.1, EDS08237.1, EDS08239.1, EDS08240.1, EDS08241.1, EDS08242.1, EDS08243.1, EDS08244.1, EDS08245.1, EDS08246.1, EDS08247.1
Mixed, incl. Toxin activity, and Terminase large subunit-like, ATPase domain: EDS08236.1, EDS08237.1, EDS08239.1, EDS08240.1, EDS08241.1, EDS08242.1
Mixed, incl. VRR-NUC domain: EDS08243.1, EDS08244.1, EDS08245.1, EDS08246.1, EDS08247.1
Mostly uncharacterized, incl. Entry into host, and Siphovirus Gp37-like protein: EDS08223.1, EDS08224.1, EDS08225.1, EDS08226.1, EDS08227.1, EDS08228.1, EDS08230.1, EDS08231.1, EDS08232.1, EDS08233.1, EDS08235.1
Mixed, incl. Entry into host, and Siphovirus Gp37-like protein: EDS08224.1, EDS08225.1, EDS08226.1, EDS08227.1, EDS08228.1, EDS08230.1
Mostly uncharacterized, incl. Adenine modification methylase, M.EcoRV-type, and Sulfate reduction: EDS08522.1, xerC_1, EDS08524.1, YhdJ_1, EDS08526.1, EDS08527.1, DpnM_1, EDS08529.1, EDS08530.1, EDS08531.1, Soj_1, EDS08533.1, EDS08534.1, EDS08536.1, EDS08537.1, EDS08538.1, EDS08539.1, EDS08540.1, EDS08541.1, EDS08542.1, EDS08543.1, EDS08544.1, EDS08545.1, EDS08546.1, EDS08547.1, EDS08548.1, Dam
Mixed, incl. Sulfate reduction, and AAA domain: EDS08524.1, YhdJ_1, EDS08526.1, EDS08527.1, EDS08529.1, EDS08530.1, EDS08531.1, Soj_1, EDS08533.1, EDS08534.1
Mixed, incl. Sulfate reduction, and AAA domain: EDS08527.1, EDS08529.1, EDS08530.1, EDS08531.1, Soj_1
Ribonucleoside monophosphate metabolic process, and Pteridine-containing compound metabolic process: guaB, glyA, pyrE_2, EDS08084.1, metF, EDS08127.1, metH_3, EDS08290.1, fhs, gmk, pyrB, pyrI, purB, purF, purC, argF, apt, folK, folP, rny_3, folE, folC, thyA, folA, PurL, purA, folD, arcC1_1, xpt, carB, carA, folC-2, uraA, gmk_1, surE, arcC, GuaB_1, folA-2, guaA, metF-2, carB-2, guaA-2, purF_1, EDS04863.1, purH, pyrC, pyrF, pyrK, pyrD, pyrE, purE, purM, purN, purD
Ribonucleoside monophosphate metabolic process, and Carbamate kinase: guaB, pyrE_2, EDS08084.1, EDS08290.1, gmk, pyrB, pyrI, purB, purF, purC, argF, apt, PurL, purA, arcC1_1, xpt, carB, carA, uraA, gmk_1, surE, arcC, GuaB_1, guaA, carB-2, guaA-2, purF_1, EDS04863.1, purH, pyrC, pyrF, pyrK, pyrD, pyrE, purE, purM, purN, purD
Mostly uncharacterized, incl. 3-5-exoribonuclease activity, and Primosome complex: EDS08536.1, EDS08537.1, EDS08538.1, EDS08539.1, EDS08540.1, EDS08541.1, EDS08542.1, EDS08543.1, EDS08544.1, EDS08545.1, EDS08546.1, EDS08547.1, EDS08548.1
Mixed, incl. 3-5-exoribonuclease activity, and Primosome complex: EDS08536.1, EDS08537.1, EDS08538.1, EDS08539.1, EDS08540.1, EDS08541.1, EDS08542.1
Purine nucleoside monophosphate metabolic process: guaB, gmk, purB, purF, purC, apt, PurL, purA, xpt, gmk_1, surE, GuaB_1, guaA, carB-2, guaA-2, purF_1, EDS04863.1, purH, purE, purM, purN, purD
Mostly uncharacterized, incl. Signal: EDS08543.1, EDS08544.1, EDS08545.1, EDS08546.1, EDS08547.1, EDS08548.1
Mostly uncharacterized, incl. UvrD-like helicase C-terminal domain, and Protein-exporting ATPase activity: EDS08685.1, EDS08686.1, EDS07273.1, recD2_1, EDS07275.1, EDS07276.1, EDS07277.1, EDS07278.1, EDS07279.1, EDS05237.1, EDS05238.1, EDS05239.1, EDS05240.1, EDS05241.1
Mixed, incl. UvrD-like helicase C-terminal domain, and Protein-exporting ATPase activity: recD2_1, EDS07275.1, EDS07276.1, EDS07277.1, EDS07278.1
Purine biosynthesis: purB, purF, purC, PurL, carB-2, purF_1, purE, purM, purN, purD
Mixed, incl. External encapsulating structure: EDS05237.1, EDS05238.1, EDS05239.1, EDS05240.1, EDS05241.1
Mixed, incl. Extracellular region, and IstB-like ATP-binding protein: EDS08690.1, EDS08691.1, EDS08592.1, EDS08593.1, EDS07774.1, EDS07775.1, EDS07318.1, EDS07319.1, EDS07320.1, EDS07322.1, EDS06769.1, EDS06502.1, EDS06515.1, EDS06516.1, EDS06517.1, EDS06494.1, EDS06495.1, EDS06496.1, EDS06497.1, EDS06498.1, EDS06501.1, EDS06352.1, EDS06353.1, EDS06354.1, EDS06355.1, EDS06356.1, EDS06357.1, EDS06358.1, ytrB_1, EDS06360.1, YdjH_2, adaA_1, EDS06363.1, EDS06364.1, EDS06099.1, EDS06100.1, EDS06101.1, EDS05952.1, EDS05951.1, EDS05649.1, EDS05650.1, EDS05651.1, EDS05652.1, EDS05653.1, EDS05660.1, EDS05661.1, EDS05662.1, EDS05663.1, EDS05664.1, EDS05665.1, EDS05673.1, EDS05038.1, Mta_1, EDS05041.1, EDS05042.1, EDS05043.1, EDS05044.1
Purine biosynthesis: PurL, purE, purM, purN, purD
IstB-like ATP-binding protein, and Extracellular region: EDS08690.1, EDS08691.1, EDS08592.1, EDS08593.1, EDS07774.1, EDS07775.1, EDS07318.1, EDS07319.1, EDS07320.1, EDS07322.1, EDS06769.1, EDS06502.1, EDS06515.1, EDS06516.1, EDS06517.1, EDS06494.1, EDS06495.1, EDS06496.1, EDS06497.1, EDS06498.1, EDS06501.1, EDS06099.1, EDS06100.1, EDS06101.1, EDS05952.1, EDS05951.1, EDS05649.1, EDS05650.1, EDS05651.1, EDS05652.1, EDS05653.1, EDS05660.1, EDS05661.1, EDS05662.1, EDS05663.1, EDS05664.1, EDS05665.1, EDS05673.1, EDS05038.1, Mta_1, EDS05041.1, EDS05042.1, EDS05043.1, EDS05044.1
IstB-like ATP-binding protein, and Extracellular region: EDS08690.1, EDS08691.1, EDS08592.1, EDS08593.1, EDS07774.1, EDS07775.1, EDS07318.1, EDS07319.1, EDS07320.1, EDS07322.1, EDS06769.1, EDS06502.1, EDS06515.1, EDS06516.1, EDS06517.1, EDS06494.1, EDS06495.1, EDS06496.1, EDS06497.1, EDS06498.1, EDS06501.1, EDS06099.1, EDS06100.1, EDS06101.1, EDS05952.1, EDS05951.1, EDS05649.1, EDS05650.1, EDS05651.1, EDS05652.1, EDS05653.1, EDS05660.1, EDS05661.1, EDS05662.1, EDS05663.1, EDS05664.1, EDS05665.1, EDS05673.1
IstB-like ATP-binding protein, and Extracellular region: EDS08690.1, EDS08691.1, EDS07320.1, EDS07322.1, EDS06517.1, EDS06497.1, EDS06498.1, EDS06099.1, EDS06100.1, EDS06101.1, EDS05660.1, EDS05661.1, EDS05662.1, EDS05663.1, EDS05664.1, EDS05665.1, EDS05673.1
Mixed, incl. Bacterial dnaA  protein, and TrpR-like superfamily: EDS08690.1, EDS08691.1, EDS07320.1, EDS07322.1, EDS06517.1, EDS06497.1, EDS06498.1, EDS05660.1, EDS05661.1, EDS05665.1, EDS05673.1
Mixed, incl. Bacterial dnaA  protein, and IstB-like ATP binding protein: EDS07322.1, EDS06497.1, EDS06498.1, EDS05660.1, EDS05661.1, EDS05665.1
Mixed, incl. HTH domain, IS21 transposase-type, and IstB-like ATP-binding protein: EDS08592.1, EDS08593.1, EDS07774.1, EDS07775.1, EDS07318.1, EDS07319.1, EDS06769.1, EDS06502.1, EDS06494.1, EDS06495.1, EDS06496.1, EDS06501.1, EDS05952.1, EDS05951.1, EDS05649.1, EDS05650.1, EDS05651.1, EDS05652.1, EDS05653.1
Mixed, incl. HTH domain, IS21 transposase-type, and IstB-like ATP binding protein: EDS08592.1, EDS08593.1, EDS07774.1, EDS07775.1, EDS06769.1, EDS06502.1, EDS05951.1, EDS05649.1, EDS05650.1, EDS05651.1, EDS05652.1, EDS05653.1
HTH domain, IS21 transposase-type, and IstB-like ATP binding protein: EDS08592.1, EDS08593.1, EDS07774.1, EDS07775.1, EDS06769.1, EDS06502.1, EDS05951.1
Mixed, incl. HTH domain, IS21 transposase-type, and Primosome complex: EDS05649.1, EDS05650.1, EDS05651.1, EDS05652.1, EDS05653.1
Mixed, incl. MerR transcriptional regulator, and HTH domain, IS21 transposase-type: Mta_1, EDS05041.1, EDS05042.1, EDS05043.1, EDS05044.1
Mostly uncharacterized, incl. Band 7 domain, and L-arabinose isomerase activity: EDS06352.1, EDS06353.1, EDS06354.1, EDS06355.1, EDS06356.1, EDS06357.1, EDS06358.1, ytrB_1, EDS06360.1, YdjH_2, adaA_1, EDS06363.1, EDS06364.1
Mixed, incl. DNA replication protein DnaC/insertion sequence putative ATP-binding protein, and HTH domain, IS21 transposase-type: EDS06352.1, EDS06353.1, EDS06354.1, EDS06355.1, EDS06356.1
Mixed, incl. L-arabinose isomerase activity, and Ribokinase/fructokinase: ytrB_1, EDS06360.1, YdjH_2, adaA_1, EDS06363.1, EDS06364.1
Mixed, incl. Pyridinium-3,5-biscarboxylic acid mononucleotide synthase, and Nickel insertion protein: immR_2, EDS08831.1, purE_3, nadE_1, larC, EDS06094.1, EDS06095.1, EDS06097.1, TilS_2, EDS06102.1, EDS06103.1, EDS06104.1, EDS06105.1, EDS06106.1, EDS06107.1, larC-2, EDS06109.1, EDS06110.1
